Heme O biosynthesis in Barrientosiimonas humi

Class: Porphyrin-containing compound metabolism. Proteins placed by automatic annotation (unreviewed entries).

Sub-pathway: heme O from protoheme
Step 1 of 1: heme o synthase (EC 2.5.1.141). Genes: ctaB (FB554_1411, A0A542XBQ2)
  heme b + (2E,6E)-farnesyl diphosphate + H2O = Fe(II)-heme o + diphosphate [RHEA:28070]
